Selenocompound metabolism - Termitidicoccus mucosus
KEGG pathway tmv00450
Organism: Termitidicoccus mucosus (Prokaryotes > Bacteria > Verrucomicrobiota > Termitidicoccus)
Projected from a reference pathway through KEGG orthologs, so not all of it need apply to this organism.
Class: Metabolism > Metabolism of other amino acids

## Reactions
- L-Selenocysteine => L-Alanine + Hydrogen selenide. L-Selenocysteine + Reduced acceptor <=> Hydrogen selenide + L-Alanine + Acceptor (R03599, EC 4.4.1.16). Catalysed by cysteine desulfurase / selenocysteine lyase: OH491_23455.
- Selenate => Adenylyl selenate. ATP + Selenate <=> Diphosphate + Adenylyl selenate (R04929, EC 2.7.7.4). Catalysed by sulfate adenylyltransferase subunit 1: OH491_07705; sulfate adenylyltransferase subunit 2: cysD (OH491_07710).
- L-Selenocystathionine => Selenohomocysteine. L-Selenocystathionine + H2O <=> Selenohomocysteine + Ammonia + Pyruvate (R04941, EC 4.4.1.13). Catalysed by cysteine-S-conjugate beta-lyase: OH491_14960.
- Selenohomocysteine => L-Selenomethionine. Selenohomocysteine + 5-Methyltetrahydropteroyltri-L-glutamate <=> L-Selenomethionine + Tetrahydropteroyltri-L-glutamate (R09365, EC 2.1.1.13). Catalysed by 5-methyltetrahydrofolate--homocysteine methyltransferase: OH491_04795, OH491_11540.
- L-Selenomethionine => Selenomethionyl-tRNA(Met). ATP + L-Selenomethionine + tRNA(Met) <=> AMP + Diphosphate + Selenomethionyl-tRNA(Met) (R04773, EC 6.1.1.10). Catalysed by methionyl-tRNA synthetase: metG (OH491_27110).
- Selenite => Hydrogen selenide. Hydrogen selenide + 3 NADP+ + 3 H2O <=> Selenite + 3 NADPH + 5 H+ (R03596, EC 1.8.1.9). Catalysed by thioredoxin reductase (NADPH): trxB (OH491_15545).
- Methylselenic acid => Methaneselenol. 2 NADPH + 2 H+ + Methylselenic acid <=> 2 NADP+ + 2 H2O + Methaneselenol (R09372, EC 1.8.1.9). Catalysed by thioredoxin reductase (NADPH): trxB.
